Plastid glycolysis

Organism: Daucus carota
Source: Plant Reactome R-DCA-1119424; GO: glycolytic process (GO:0006096)

Inferred computationally, by protein orthology, from the curated rice pathway; names of forms and residue numbers follow that pathway's proteins.

Parent pathway: Carbohydrate metabolism

Steps, following the curated links (steps without a link are placed after those that make their inputs):

1. dihydroxyacetone phosphate <=> D-glyceraldehyde 3-phosphate [plastid]
Equation: DHAP -> GA3P
Location: plastid stroma
Catalyst: LOC108205229, triose-phosphate isomerase activity (EC 5.3.1.1)
Where:
  DHAP = glycerone phosphate(2-)
  GA3P = D-glyceraldehyde 3-phosphate(2-)
Leads to: step 2

2. D-glyceraldehyde 3-phosphate + NADP+ + orthophosphate <=> 1,3-bisphospho-D-glycerate + NADPH + H+ [plastid]
Equation: GA3P + NADP+ + Pi -> 1,3-Bisphospho-D-glycerate + NADPH + H+
Location: plastid stroma
Catalyst: GAPDH complex, glyceraldehyde-3-phosphate dehydrogenase (NADP+) (phosphorylating) activity (EC 1.2.1.13)
Where:
  1,3-Bisphospho-D-glycerate = 3-phosphonato-D-glyceroyl phosphate(4-)
  GAPDH complex = complex of 2 Homologues of GAPA (LOC_OS04G38600.1), 2 Homologues of GAPB (LOC_Os03g03720)
  Homologues of GAPA (LOC_OS04G38600.1) = any of LOC108203025, LOC108205052
  Homologues of GAPB (LOC_Os03g03720) = any of LOC108227329, LOC108219447

3. alpha-D-glucose + ATP => alpha-D-glucose 6-phosphate + ADP [plastid]
Equation: Glc + ATP -> Glc6P + ADP
Location: plastid stroma
Catalyst: LOC108225510, hexokinase activity (EC 2.7.1.1)
Where:
  Glc = alpha-D-glucose
  Glc6P = alpha-D-glucose 6-phosphate(2-)

Participating genes (6): LOC108203025, LOC108205052, LOC108205229, LOC108219447, LOC108225510, LOC108227329